A KEGG organism pathway
Organism: Corynebacterium mustelae (Prokaryotes > Bacteria > Actinomycetota > Corynebacterium)
Derived from the reference map by orthology, which does not show that the pathway is active here.

Reaction sequence 1
Step 1: 5-Phospho-alpha-D-ribose 1-diphosphate + L-Glutamine => 5-Phosphoribosylamine. 5-Phosphoribosylamine + Diphosphate + L-Glutamate <=> L-Glutamine + 5-Phospho-alpha-D-ribose 1-diphosphate + H2O (R01072, EC 2.4.2.14). Catalysed by amidophosphoribosyltransferase: purF (CMUST_12955).
Step 2: 5-Phosphoribosylamine => 5'-Phosphoribosylglycinamide. ATP + 5-Phosphoribosylamine + Glycine <=> ADP + Orthophosphate + 5'-Phosphoribosylglycinamide (R04144, EC 6.3.4.13). Catalysed by phosphoribosylamine---glycine ligase: purD (CMUST_13060).
Step 3: 5'-Phosphoribosylglycinamide => 5'-Phosphoribosyl-N-formylglycinamide. 10-Formyltetrahydrofolate + 5'-Phosphoribosylglycinamide <=> Tetrahydrofolate + 5'-Phosphoribosyl-N-formylglycinamide (R04325, EC 2.1.2.2). Catalysed by phosphoribosylglycinamide formyltransferase 1: CMUST_04900. Alternatively: Formate + ATP + 5'-Phosphoribosylglycinamide <=> ADP + Orthophosphate + 5'-Phosphoribosyl-N-formylglycinamide (R06974, EC 6.3.1.21). Catalysed by phosphoribosylglycinamide formyltransferase 2: purT (CMUST_13590).
Step 4: 5'-Phosphoribosyl-N-formylglycinamide => 2-(Formamido)-N1-(5'-phosphoribosyl)acetamidine. ATP + 5'-Phosphoribosyl-N-formylglycinamide + L-Glutamine + H2O <=> ADP + Orthophosphate + 2-(Formamido)-N1-(5'-phosphoribosyl)acetamidine + L-Glutamate (R04463, EC 6.3.5.3). Catalysed by phosphoribosylformylglycinamidine synthase subunit PurS: CMUST_13015; phosphoribosylformylglycinamidine synthase subunit PurQ / glutaminase: purQ (CMUST_13010); phosphoribosylformylglycinamidine synthase subunit PurL: purL (CMUST_13005).
Step 5: 2-(Formamido)-N1-(5'-phosphoribosyl)acetamidine => Aminoimidazole ribotide. ATP + 2-(Formamido)-N1-(5'-phosphoribosyl)acetamidine <=> ADP + Orthophosphate + Aminoimidazole ribotide (R04208, EC 6.3.3.1). Catalysed by phosphoribosylformylglycinamidine cyclo-ligase: purM (CMUST_12950).
Step 6: Aminoimidazole ribotide => 5-Carboxyamino-1-(5-phospho-D-ribosyl)imidazole. ATP + Aminoimidazole ribotide + HCO3- <=> ADP + Orthophosphate + 5-Carboxyamino-1-(5-phospho-D-ribosyl)imidazole (R07404, EC 6.3.4.18). Catalysed by 5-(carboxyamino)imidazole ribonucleotide synthase: purK (CMUST_03655).
Step 7: 5-Carboxyamino-1-(5-phospho-D-ribosyl)imidazole <=> 1-(5-Phospho-D-ribosyl)-5-amino-4-imidazolecarboxylate (R07405, EC 5.4.99.18). Catalysed by 5-(carboxyamino)imidazole ribonucleotide mutase: purE (CMUST_03660).
Step 8: 1-(5-Phospho-D-ribosyl)-5-amino-4-imidazolecarboxylate <=> 1-(5'-Phosphoribosyl)-5-amino-4-(N-succinocarboxamide)-imidazole. ATP + 1-(5-Phospho-D-ribosyl)-5-amino-4-imidazolecarboxylate + L-Aspartate <=> ADP + Orthophosphate + 1-(5'-Phosphoribosyl)-5-amino-4-(N-succinocarboxamide)-imidazole (R04591, EC 6.3.2.6). Catalysed by phosphoribosylaminoimidazole-succinocarboxamide synthase: purC (CMUST_13035).
Step 9: 1-(5'-Phosphoribosyl)-5-amino-4-(N-succinocarboxamide)-imidazole <=> 1-(5'-Phosphoribosyl)-5-amino-4-imidazolecarboxamide. 1-(5'-Phosphoribosyl)-5-amino-4-(N-succinocarboxamide)-imidazole <=> Fumarate + 1-(5'-Phosphoribosyl)-5-amino-4-imidazolecarboxamide (R04559, EC 4.3.2.2). Catalysed by adenylosuccinate lyase: purB (CMUST_13045).
Step 10: 1-(5'-Phosphoribosyl)-5-amino-4-imidazolecarboxamide => 1-(5'-Phosphoribosyl)-5-formamido-4-imidazolecarboxamide. 10-Formyltetrahydrofolate + 1-(5'-Phosphoribosyl)-5-amino-4-imidazolecarboxamide <=> Tetrahydrofolate + 1-(5'-Phosphoribosyl)-5-formamido-4-imidazolecarboxamide (R04560, EC 2.1.2.3). Catalysed by phosphoribosylaminoimidazolecarboxamide formyltransferase / IMP cyclohydrolase: purH (CMUST_04905).
Step 11: 1-(5'-Phosphoribosyl)-5-formamido-4-imidazolecarboxamide <=> IMP. IMP + H2O <=> 1-(5'-Phosphoribosyl)-5-formamido-4-imidazolecarboxamide (R01127, EC 3.5.4.10). Catalysed by phosphoribosylaminoimidazolecarboxamide formyltransferase / IMP cyclohydrolase: purH.

Reaction sequence 2
Step 1: IMP => Xanthosine 5'-phosphate. IMP + NAD+ + H2O <=> Xanthosine 5'-phosphate + NADH + H+ (R01130, EC 1.1.1.205). Catalysed by IMP dehydrogenase: guaB (CMUST_02840), CMUST_02850.
Step 2: Xanthosine 5'-phosphate => GMP. ATP + Xanthosine 5'-phosphate + Ammonia <=> AMP + Diphosphate + GMP (R01230, EC 6.3.5.2). Catalysed by GMP synthase (glutamine-hydrolysing): CMUST_08290, guaA (CMUST_02905). Alternatively: ATP + Xanthosine 5'-phosphate + L-Glutamine + H2O <=> AMP + Diphosphate + GMP + L-Glutamate (R01231, EC 6.3.5.2). Catalysed by GMP synthase (glutamine-hydrolysing): CMUST_08290, guaA.
Step 3: GMP <=> GDP. ATP + GMP <=> ADP + GDP (R00332, EC 2.7.4.8). Catalysed by guanylate kinase: gmk (CMUST_08510).
Step 4: GDP <=> GTP. ATP + GDP <=> ADP + GTP (R00330, EC 2.7.4.6). Catalysed by nucleoside-diphosphate kinase: ndk (CMUST_12115).

Reaction sequence 3
Step 1: IMP => N6-(1,2-Dicarboxyethyl)-AMP. GTP + IMP + L-Aspartate <=> GDP + Orthophosphate + N6-(1,2-Dicarboxyethyl)-AMP (R01135, EC 6.3.4.4). Catalysed by adenylosuccinate synthase: purA (CMUST_13595).
Step 2: N6-(1,2-Dicarboxyethyl)-AMP => AMP. N6-(1,2-Dicarboxyethyl)-AMP <=> Fumarate + AMP (R01083, EC 4.3.2.2). Catalysed by adenylosuccinate lyase: purB.
Step 3: AMP <=> ADP. ATP + AMP <=> 2 ADP (R00127, EC 2.7.4.3). Catalysed by adenylate kinase: adk (CMUST_02540).
Step 4: ADP <=> ATP. ATP + NDP <=> ADP + Nucleoside triphosphate (R00331, EC 2.7.4.6). Catalysed by nucleoside-diphosphate kinase: ndk.

Reaction sequence 4
Step 1: ADP => dADP. dADP + Thioredoxin disulfide + H2O <=> Thioredoxin + ADP (R02017, EC 1.17.4.1). Catalysed by ribonucleoside-diphosphate reductase alpha chain: nrdE1 (CMUST_12580); ribonucleoside-diphosphate reductase beta chain: nrdF (CMUST_12570).
Step 2: dADP <=> dATP. ATP + dADP <=> ADP + dATP (R01137, EC 2.7.4.6). Catalysed by nucleoside-diphosphate kinase: ndk.
Step 3: New starting compound: GDP => dGDP. dGDP + Thioredoxin disulfide + H2O <=> GDP + Thioredoxin (R02019, EC 1.17.4.1). Catalysed by ribonucleoside-diphosphate reductase alpha chain: nrdE1; ribonucleoside-diphosphate reductase beta chain: nrdF.
Step 4: dGDP <=> dGTP. ATP + dGDP <=> ADP + dGTP (R01857, EC 2.7.4.6). Catalysed by nucleoside-diphosphate kinase: ndk.
Step 5: New starting compound: CDP => dCDP. dCDP + Thioredoxin disulfide + H2O <=> Thioredoxin + CDP (R02024, EC 1.17.4.1). Catalysed by ribonucleoside-diphosphate reductase alpha chain: nrdE1; ribonucleoside-diphosphate reductase beta chain: nrdF.
Step 6: dCDP => dCTP. ATP + dCDP <=> ADP + dCTP (R02326, EC 2.7.4.6). Catalysed by nucleoside-diphosphate kinase: ndk.
Step 7: New starting compound: UDP => dUDP. dUDP + Thioredoxin disulfide + H2O <=> Thioredoxin + UDP (R02018, EC 1.17.4.1). Catalysed by ribonucleoside-diphosphate reductase alpha chain: nrdE1; ribonucleoside-diphosphate reductase beta chain: nrdF.
Step 8: dUDP => dUTP. ATP + dUDP <=> ADP + dUTP (R02331, EC 2.7.4.6). Catalysed by nucleoside-diphosphate kinase: ndk.

Further reactions
Adenosine => Inosine. Adenosine + H2O <=> Inosine + Ammonia (R01560, EC 3.5.4.4). Catalysed by purine-nucleoside/S-methyl-5'-thioadenosine phosphorylase / adenosine deaminase: CMUST_10800.
Inosine <=> Hypoxanthine. Inosine + Orthophosphate <=> Hypoxanthine + alpha-D-Ribose 1-phosphate (R01863, EC 2.4.2.1). Catalysed by purine-nucleoside/S-methyl-5'-thioadenosine phosphorylase / adenosine deaminase: CMUST_10800.
Guanosine <=> Guanine. Guanosine + Orthophosphate <=> Guanine + alpha-D-Ribose 1-phosphate (R02147, EC 2.4.2.1). Catalysed by purine-nucleoside/S-methyl-5'-thioadenosine phosphorylase / adenosine deaminase: CMUST_10800.
D-Ribose 5-phosphate => 5-Phospho-alpha-D-ribose 1-diphosphate. ATP + D-Ribose 5-phosphate <=> AMP + 5-Phospho-alpha-D-ribose 1-diphosphate (R01049, EC 2.7.6.1). Catalysed by ribose-phosphate pyrophosphokinase: prs (CMUST_05415).
1-(5'-Phosphoribosyl)-5-amino-4-imidazolecarboxamide <=> 5-Amino-4-imidazolecarboxyamide. 1-(5'-Phosphoribosyl)-5-amino-4-imidazolecarboxamide + Diphosphate <=> 5-Amino-4-imidazolecarboxyamide + 5-Phospho-alpha-D-ribose 1-diphosphate (R04378, EC 2.4.2.7). Catalysed by adenine phosphoribosyltransferase: apt (CMUST_08725).
AMP => Adenine. AMP + H2O <=> Adenine + D-Ribose 5-phosphate (R00182, EC 3.2.2.4). Catalysed by AMP nucleosidase: amn (CMUST_00395).
Hypoxanthine => IMP. IMP + Diphosphate <=> Hypoxanthine + 5-Phospho-alpha-D-ribose 1-diphosphate (R01132, EC 2.4.2.8). Catalysed by hypoxanthine phosphoribosyltransferase: hpt (CMUST_13405).
dAMP <=> dADP. ATP + dAMP <=> ADP + dADP (R01547, EC 2.7.4.3). Catalysed by adenylate kinase: adk.
AMP <=> Adenine. AMP + Diphosphate <=> Adenine + 5-Phospho-alpha-D-ribose 1-diphosphate (R00190, EC 2.4.2.7). Catalysed by adenine phosphoribosyltransferase: apt.
Adenosine <=> Adenine. Adenosine + Orthophosphate <=> Adenine + alpha-D-Ribose 1-phosphate (R01561, EC 2.4.2.1). Catalysed by purine-nucleoside/S-methyl-5'-thioadenosine phosphorylase / adenosine deaminase: CMUST_10800.
Xanthine => Xanthosine 5'-phosphate. Xanthosine 5'-phosphate + Diphosphate <=> Xanthine + 5-Phospho-alpha-D-ribose 1-diphosphate (R02142, EC 2.4.2.8). Catalysed by hypoxanthine phosphoribosyltransferase: hpt.
ADP => P1,P4-Bis(5'-adenosyl)tetraphosphate. ADP + ATP <=> Orthophosphate + P1,P4-Bis(5'-adenosyl)tetraphosphate (R00126, EC 2.7.7.53). Catalysed by ATP adenylyltransferase: CMUST_08810.
ATP => 3',5'-Cyclic AMP. ATP <=> 3',5'-Cyclic AMP + Diphosphate (R00089, EC 4.6.1.1). Catalysed by adenylate cyclase: cya (CMUST_01010).
ATP => dATP. ATP + Formate <=> dATP + CO2 + H2O (R11634, EC 1.1.98.6). Catalysed by ribonucleoside-triphosphate reductase (formate): nrdD (CMUST_02010).
Guanine => GMP. GMP + Diphosphate <=> Guanine + 5-Phospho-alpha-D-ribose 1-diphosphate (R01229, EC 2.4.2.8). Catalysed by hypoxanthine phosphoribosyltransferase: hpt.
dGTP => dGMP. dGTP + H2O <=> dGMP + Diphosphate (R01855, EC 3.6.1.-). Catalysed by XTP/dITP diphosphohydrolase: CMUST_12485.
dGMP <=> dGDP. ATP + dGMP <=> ADP + dGDP (R02090, EC 2.7.4.8). Catalysed by guanylate kinase: gmk.
N6-Succino-2-amino-2'-deoxyadenylate => dZMP. N6-Succino-2-amino-2'-deoxyadenylate <=> dZMP + Fumarate (R12851, EC 4.3.2.2). Catalysed by adenylosuccinate lyase: purB.
dZMP => dZDP. dZMP + ATP <=> dZDP + ADP (R12852, EC 2.7.4.8). Catalysed by guanylate kinase: gmk.
dZDP => dZTP. dZDP + ATP <=> dZTP + ADP (R12853, EC 2.7.4.6). Catalysed by nucleoside-diphosphate kinase: ndk.
dGTP => Deoxyguanosine. dGTP + H2O <=> Deoxyguanosine + Triphosphate (R01856, EC 3.1.5.1). Catalysed by dGTPase: CMUST_11450.
GTP => Guanosine 3'-diphosphate 5'-triphosphate. ATP + GTP <=> AMP + Guanosine 3'-diphosphate 5'-triphosphate (R00429, EC 2.7.6.5). Catalysed by GTP diphosphokinase / guanosine-3',5'-bis(diphosphate) 3'-diphosphatase: relA (CMUST_08720); GTP pyrophosphokinase: CMUST_01740.
Guanosine 3'-diphosphate 5'-triphosphate <=> Guanosine 3',5'-bis(diphosphate). Guanosine 3'-diphosphate 5'-triphosphate + H2O <=> Guanosine 3',5'-bis(diphosphate) + Orthophosphate (R03409, EC 3.6.1.11, 3.6.1.40). Catalysed by exopolyphosphatase / guanosine-5'-triphosphate,3'-diphosphate pyrophosphatase: CMUST_01640, CMUST_05480.
Guanosine 3',5'-bis(diphosphate) <=> GDP. Guanosine 3',5'-bis(diphosphate) + H2O <=> GDP + Diphosphate (R00336, EC 3.1.7.2). Catalysed by GTP diphosphokinase / guanosine-3',5'-bis(diphosphate) 3'-diphosphatase: relA.
GTP => 3',5'-Cyclic GMP. GTP <=> 3',5'-Cyclic GMP + Diphosphate (R00434, EC 4.6.1.1). Catalysed by adenylate cyclase: cya.
GTP => dGTP. GTP + Formate <=> dGTP + CO2 + H2O (R11633, EC 1.1.98.6). Catalysed by ribonucleoside-triphosphate reductase (formate): nrdD.
IDP <=> ITP. ATP + IDP <=> ADP + ITP (R00722, EC 2.7.4.6). Catalysed by nucleoside-diphosphate kinase: ndk.
ITP => IMP. ITP + H2O <=> IMP + Diphosphate (R00720, EC 3.6.1.66). Catalysed by XTP/dITP diphosphohydrolase: CMUST_12485.
alpha-D-Ribose 1-phosphate <=> D-Ribose 5-phosphate (R01057, EC 5.4.2.2). Catalysed by phosphoglucomutase: pgm (CMUST_12690).
XTP => Xanthosine 5'-phosphate. XTP + H2O <=> Xanthosine 5'-phosphate + Diphosphate (R02720, EC 3.6.1.66). Catalysed by XTP/dITP diphosphohydrolase: CMUST_12485.
dIDP <=> dITP. ATP + dIDP <=> ADP + dITP (R03530, EC 2.7.4.6). Catalysed by nucleoside-diphosphate kinase: ndk.
dITP => 2'-Deoxyinosine 5'-phosphate. dITP + H2O <=> 2'-Deoxyinosine 5'-phosphate + Diphosphate (R03531, EC 3.6.1.66). Catalysed by XTP/dITP diphosphohydrolase: CMUST_12485.
Sulfate => Adenylyl sulfate. ATP + Sulfate <=> Diphosphate + Adenylyl sulfate (R00529, EC 2.7.7.4). Catalysed by sulfate adenylyltransferase subunit 1: CMUST_13860; sulfate adenylyltransferase subunit 2: mmcV (CMUST_13865).
Adenylyl sulfate => P1,P4-Bis(5'-adenosyl)tetraphosphate. Adenylyl sulfate + ATP <=> Sulfate + P1,P4-Bis(5'-adenosyl)tetraphosphate (R01618, EC 2.7.7.53). Catalysed by ATP adenylyltransferase: CMUST_08810.

The pathway described above: Purine metabolism - Corynebacterium mustelae
KEGG pathway cmv00230
Class: Metabolism > Nucleotide metabolism

Modules complete in this genome
De novo purine biosynthesis, PRPP + glutamine => IMP (M00048)
Adenine ribonucleotide biosynthesis, IMP => ADP,ATP (M00049)
Guanine ribonucleotide biosynthesis, IMP => GDP,GTP (M00050)
Deoxyribonucleotide biosynthesis, ADP/GDP/CDP/UDP => dATP/dGTP/dCTP/dUTP (M00053)
PRPP biosynthesis, ribose-5P => PRPP (M00005)
